Reactions with no subsystem in Bifidobacterium longum ERR2230158
Subsystem of AGORA2 Bifidobacterium longum ERR2230158, a genome-scale metabolic model of Bifidobacterium longum ERR2230158, version 2.01. It holds 3 reactions and 6 genes.

1. ATP synthase (four protons for one ATP), EC 3.6.3.14
   ADP [cytosol] + 4 H+ [extracellular space] + phosphate [cytosol] -> ATP [cytosol] + H2O [cytosol] + 3 H+ [cytosol]
   Genes: unknown genes and ERR2230158.contigs.RAST.CDS.1285 and ERR2230158.contigs.RAST.CDS.1286 and ERR2230158.contigs.RAST.CDS.1284 and ERR2230158.contigs.RAST.CDS.1282 and unknown gene and ERR2230158.contigs.RAST.CDS.1283 and unknown gene
   MetaNetX MNXR81785

2. ferredoxin oxidoreductase, EC 1.18.1.2
   Reduced ferredoxin + NADP+ <-> Oxidized ferredoxin + H+ + NADPH  (cytosol)
   Genes: ERR2230158.contigs.RAST.CDS.411
   MetaNetX MNXR2293

3. bio1
   0.0030965 10-Formyltetrahydrofolate + 0.0030965 2-Demethylmenaquinone 8 + 0.0030965 5-Methyltetrahydrofolate + 0.0030965 acyl carrier protein + 0.025011 Peptidoglycan polymer (n subunits) + 0.0030965 Adenosylcobalamin + 0.42793 L-alanine + 0.0030965 S-Adenosyl-L-methionine + 0.2467 L-arginine + 0.20083 L-asparagine + 0.20083 L-aspartate + 40.1102 ATP + 0.0030965 calcium(2+) + 0.0030965 Chloride + 0.010648 cardiolipin (tetraoctadecanoyl, n-C18:0) + 0.010648 cardiolipin (14-methyl-hexadecanoyl, anteiso-C17) + 0.010648 cardiolipin (15-methyl-hexadecanoyl, iso-C17) + 0.0030965 CoA + 0.0030965 Co2+ + 0.084104 CTP + 0.0030965 Cu2+ + 0.076147 L-cysteine + 0.012841 dATP + 0.019197 dCTP + 0.019197 dGTP + DNA replication + 0.012841 dTTP + 0.0030965 FAD + 0.0030965 Fe2+ + 0.0030965 Fe3+ + 0.21909 L-glutamine + 0.21909 L-glutamate + 0.50987 Glycine + 0.001806 glycerol teichoic acid (n=45), linked, unsubstituted + 0.001806 glycerol teichoic acid (n=45), linked, D-ala substituted + 0.001806 glycerol teichoic acid (n=45), linked, glucose substituted + 0.0030965 Reduced glutathione + 0.13541 GTP + 35.5403 H2O + 0.079264 L-histidine + 0.2418 L-isoleucine + 0.0030965 potassium + 0.37539 L-leucine + 0.28544 L-lysine + 0.1278 L-methionine + 0.0030965 magnesium + 0.0030965 Mn2+ + 0.0030965 Menaquinone 8 + 0.0030965 NAD+ + 0.0030965 NADP+ + 0.010648 phosphatidylethanolamine (dioctadecanoyl, n-C18:0) + 0.010648 Phosphatidylethanolamine (14-methyl-hexadecanoyl, anteiso-C17) + 0.010648 Phosphatidylethanolamine (15-methyl-hexadecanoyl, iso-C17) + 0.010648 Phosphatidylglycerol (dioctadecanoyl, n-C18:0) + 0.010648 Phosphatidylglycerol (14-methyl-hexadecanoyl, anteiso-C17) + 0.010648 Phosphatidylglycerol (15-methyl-hexadecanoyl, iso-C17) + 0.15452 L-phenylalanine + 0.0030965 Protoheme + 0.18435 L-proline + Protein biosynthesis + 0.0030965 Putrescine + 0.0030965 Pyridoxal 5-phosphate + 0.0030965 Ubiquinone-8 + 0.0030965 Riboflavin + RNA transcription + 0.17946 L-serine + 0.0030965 Siroheme + 0.0030965 sulfate + 0.0030965 Spermidine + 0.001885 minor teichoic acid (acetylgalactosamine glucose phosphate, n=30) + 0.0030965 5,6,7,8-Tetrahydrofolate + 0.0030965 Thiamine diphosphate + 0.21107 L-threonine + 0.047202 L-tryptophan + 0.12068 L-tyrosine + 0.025011 Undecaprenyl diphosphate + 0.090832 UTP + 0.35223 L-valine + 0.0030965 Zinc -> 0.025011 Peptidoglycan polymer (n-1 subunits) + 40 ADP + 0.0030965 apoprotein + Produced biomass + 0.0030965 Cobinamide + 0.0030965 5,6-Dimethylbenzimidazole + 40 H+ + 39.9969 phosphate + 0.48459 Diphosphate  (cytosol)

Genes: ERR2230158.contigs.RAST.CDS.1285, ERR2230158.contigs.RAST.CDS.1286, ERR2230158.contigs.RAST.CDS.1284, ERR2230158.contigs.RAST.CDS.1282, ERR2230158.contigs.RAST.CDS.1283, ERR2230158.contigs.RAST.CDS.411